EMBL GEMs Lysinibacillus macroides DSM 54: Nucleotides
Organism: Lysinibacillus macroides DSM 54
3 reactions and 3 genes.
The model file names no subsystems; reactions are grouped by the subsystem or pathway that their identifiers have in BiGG, VMH, KEGG or MetaCyc, so a group may be only a fragment of its pathway.

1. Adenylate kinase (d form)
   DAMP + DATP <-> 2 DADP  (cytosol)
   Genes: WP_053997245.1

2. Nucleoside-diphosphate kinase (ATP dIDP), EC 2.7.4.6
   ATP + DIDP -> ADP + DITP  (cytosol)
   Genes: WP_083448480.1

3. Sulfate adenylyltransferase, EC 2.7.7.4
   ATP + H+ + Sulfate -> Adenosine 5'-phosphosulfate + Diphosphate  (cytosol)
   Genes: WP_053994985.1